# Cellular respiration > oxidative phosphorylation > cytochrome c oxidase complex > core components > component COX6b

Organism: Oryza sativa ssp. indica
Source: MapMan bin assignment (PLAZA 5.0)

Genes assigned to this bin (4):
OsR498G0204918400.01, OsR498G0306085500.01, OsR498G0408833600.01, OsR498G0714773800.01

Identifier: 2.4.5.1.7
Parent bin: Cellular respiration > oxidative phosphorylation > cytochrome c oxidase complex > core components
